AGORA2 Lactobacillus casei ERR2221325: Cell wall biosynthesis
Organism: Lactobacillus casei ERR2221325
49 reactions and 26 genes.
Reactions are grouped by the subsystem they have in other AGORA2 strains.

reaction | equation | compartment | EC | gene rule | PMID
CDPGLYCGPT: CDP-glycerol polyglycerophosphate glycerophosphotransferase | N-Acetyl-beta-D-mannosaminyl-1,4-N-acetyl-D- glucosaminyldiphosphoundecaprenol + 45 CDPglycerol <=> 45 CMP + 45 H+ + Prenol-45n teichoic acid | cytoplasm | - | - | -
ALAPGPL: D-alanine-polyphosphoribitol ligase | 45 D-alanine + 45 ATP + Prenol-45n teichoic acid => 45 AMP + 45 H2O + 45 Diphosphate + Prenol-45n teichoic acid-alanine substituted | cytoplasm | - | ERR2221325.contigs.RAST.CDS.2293 and ERR2221325.contigs.RAST.CDS.2294 and ERR2221325.contigs.RAST.CDS.2292 and ERR2221325.contigs.RAST.CDS.2295 | -
TECAAE: Teichoic acid D-alanine substituted export | Peptidoglycan polymer (n-1 subunits) + Prenol-45n teichoic acid-alanine substituted <=> glycerol teichoic acid (n=45), linked, D-ala substituted + Undecaprenyl phosphate | cytoplasm | - | - | -
ACGAMT: UDP-N-acetylglucosamine:undecaprenylphosphate N-acetylglucosamine -1-phosphate transferase | UDP-N-acetyl-alpha-D-glucosamine(2-) + Undecaprenyl phosphate => UMP + Undecaprenyl diphospho N-acetyl-glucosamine | cytoplasm | 2.7.8.33 | - | -
TECA4S: Minor teichoic acid synthesis (n=30) | H2O + 30 UDP-N-acetyl-D-galactosamine(2-) + 30 UDPglucose <=> minor teichoic acid (acetylgalactosamine glucose phosphate, n=30) + 30 UDP + 30 UMP | cytoplasm | - | - | -
TEICH45: teichuronic acid n=45 unlinked GalNAc-GlcA repeated | 45 UDP-N-acetyl-D-galactosamine(2-) + 45 UDP-D-glucuronate <=> 45 H+ + teichuronic acid (GlcA + GalNac, 45 repeating unit) + 45 UDP + 45 UMP | cytoplasm | - | unknown genes and ERR2221325.contigs.RAST.CDS.1902 and unknown genes | -
PAPPT2: phospho-N-acetylmuramoyl-pentapeptide-transferase (gamma-glutamate) | UDP-N-acetylmuramoyl-L-alanyl-gamma-D-glutamyl-L-lysyl-D-alanyl-D-alanine + Undecaprenyl phosphate => Undecaprenyl-diphospho-N-acetylmuramoyl-L-alanyl-gamma-D-glutamyl-L-lysyl-D-alanyl-D-alanine + UMP | cytoplasm | 2.7.8.13 | ERR2221325.contigs.RAST.CDS.2783 | -
UAGPT2: UDP-N-acetylglucosamine-N-acetylmuramyl-(pentapeptide)pyrophosphoryl-undecaprenol N-acetylglucosamine transferase | Undecaprenyl-diphospho-N-acetylmuramoyl-L-alanyl-gamma-D-glutamyl-L-lysyl-D-alanyl-D-alanine + UDP-N-acetyl-alpha-D-glucosamine(2-) => H+ + Undecaprenyl-diphospho-N-acetylmuramoyl-(N-acetylglucosamine)-L-alanyl-gamma-D-glutamyl-L-lysyl-D-alanyl-D-alanine + UDP | cytoplasm | 2.4.1.227 | ERR2221325.contigs.RAST.CDS.2785 | -
GLNSP2: glutamine synthetase (uaaGgla) | ATP + Ammonium + Undecaprenyl-diphospho-N-acetylmuramoyl-(N-acetylglucosamine)-L-alanyl-gamma-D-glutamyl-L-lysyl-D-alanyl-D-alanine => ADP + H+ + phosphate + Undecaprenyl-diphospho-N-acetylmuramoyl-(N-acetylglucosamine)-L-alanyl-D-isoglutaminyl-L-lysyl-D-alanyl-D-alanine | cytoplasm | 6.3.1.2 | ERR2221325.contigs.RAST.CDS.3160 | -
PAPPT3: phospho-N-acetylmuramoyl-pentapeptide-transferase (meso-2,6-diaminopimelate) | Undecaprenyl phosphate + UDP-N-acetylmuramoyl-L-alanyl-D-glutamyl-meso-2,6-diaminopimeloyl-D-alanyl-D-alanine => Undecaprenyl-diphospho-N-acetylmuramoyl-L-alanyl-D-glutamyl-meso-2,6-diaminopimeloyl-D-alanyl-D-alanine + UMP | cytoplasm | 2.7.8.13 | ERR2221325.contigs.RAST.CDS.2783 | -
UAGPT3: UDP-N-acetylglucosamine-N-acetylmuramyl-(pentapeptide)pyrophosphoryl-undecaprenol N-acetylglucosamine transferase | UDP-N-acetyl-alpha-D-glucosamine(2-) + Undecaprenyl-diphospho-N-acetylmuramoyl-L-alanyl-D-glutamyl-meso-2,6-diaminopimeloyl-D-alanyl-D-alanine => H+ + Undecaprenyl-diphospho-N-acetylmuramoyl-(N-acetylglucosamine)-L-ala-D-glu-meso-2,6-diaminopimeloyl-D-ala-D-ala + UDP | cytoplasm | 2.4.1.227 | ERR2221325.contigs.RAST.CDS.2785 | -
GLNSP3: glutamine synthetase (uaagmda) | ATP + Ammonium + Undecaprenyl-diphospho-N-acetylmuramoyl-(N-acetylglucosamine)-L-ala-D-glu-meso-2,6-diaminopimeloyl-D-ala-D-ala => ADP + H+ + phosphate + Undecaprenyl-diphospho-N-acetylmuramoyl-(N-acetylglucosamine)-L-alanyl-D-glutaminyl-meso-2,6-diaminopimeloyl-D-alanyl-D-alanine | cytoplasm | 6.3.1.2 | ERR2221325.contigs.RAST.CDS.3160 | -
PEPGLY: Peptidoglycan subunit synthesis | Peptidoglycan polymer (n-1 subunits) + H+ + Undecaprenyl-diphospho-N-acetylmuramoyl-(N-acetylglucosamine)-L-ala-D-glu-meso-2,6-diaminopimeloyl-D-ala-D-ala => Peptidoglycan polymer (n subunits) + CO2 + Undecaprenyl diphosphate | cytoplasm | - | ERR2221325.contigs.RAST.CDS.2992 or ERR2221325.contigs.RAST.CDS.2310 or ERR2221325.contigs.RAST.CDS.3234 | -
UDCPDP: undecaprenyl-diphosphatase | H2O + Undecaprenyl diphosphate => H+ + phosphate + Undecaprenyl phosphate | cytoplasm | 3.6.1.27 | ERR2221325.contigs.RAST.CDS.2641 | -
TECAGE: Teichoic acid glucose substituted export | Peptidoglycan polymer (n-1 subunits) + Prenol-45n teichoic acid-glucose substituted <=> glycerol teichoic acid (n=45), linked, glucose substituted + Undecaprenyl phosphate | cytoplasm | - | - | -
TECAUE: Teichoic acid unsubstituted export | Peptidoglycan polymer (n-1 subunits) + Prenol-45n teichoic acid <=> glycerol teichoic acid (n=45), linked, unsubstituted + Undecaprenyl phosphate | cytoplasm | - | - | -
PGPGT: Polyglycerol-phosphate alpha-glucosyltransferase | Prenol-45n teichoic acid + 45 UDPglucose <=> 45 H+ + Prenol-45n teichoic acid-glucose substituted + 45 UDP | cytoplasm | - | ERR2221325.contigs.RAST.CDS.2626 or ERR2221325.contigs.RAST.CDS.2627 | -
G1PACT: glucosamine-1-phosphate N-acetyltransferase | Acetyl-CoA + D-Glucosamine 1-phosphate => N-Acetyl-D-glucosamine 1-phosphate + CoA + H+ | cytoplasm | 2.3.1.157 | ERR2221325.contigs.RAST.CDS.1973 and ERR2221325.contigs.RAST.CDS.1973 | -
GLNSP1: glutamine synthetase (uaaAgld) | ATP + Ammonium + Undecaprenyl-diphospho-N-acetylmuramoyl-(N-acetylglucosamine)-L-alanyl-D-glutamyl-L-lysyl-D-alanyl-D-alanine => ADP + H+ + phosphate + Undecaprenyl-diphospho-N-acetylmuramoyl-(N-acetylglucosamine)-L-alanyl-D-glutaminyl-L-lysyl-D-alanyl-D-alanine | cytoplasm | 6.3.1.2 | ERR2221325.contigs.RAST.CDS.3160 | -
HDG3PACT: Hexadecanoyl(palmitoyl)-glycerol-3-phosphate O-acyltransferase | Glycerol 3-phosphate + fa6coa,Iso-C16:0 CoA Isohexadecanoyl-CoA <=> 1-hexadecanoyl-sn-glycerol 3-phosphate + CoA | cytoplasm | - | ERR2221325.contigs.RAST.CDS.3122 and ERR2221325.contigs.RAST.CDS.2914 | -
PGAMT: phosphoglucosamine mutase | D-Glucosamine 1-phosphate <=> D-Glucosamine 6-phosphate | cytoplasm | 5.4.2.10 | ERR2221325.contigs.RAST.CDS.2107 or ERR2221325.contigs.RAST.CDS.661 | -
SGAT: Stearoyl-glycerol-3-phosphate O-acyltransferase | Glycerol 3-phosphate + Stearoyl-CoA (n-C18:0CoA) => 1-octadecanoyl-sn-glycerol 3-phosphate + CoA | cytoplasm | - | ERR2221325.contigs.RAST.CDS.3122 and ERR2221325.contigs.RAST.CDS.2914 | -
TDG3PACT: Tetradecanoyl-CoA(myristoyl)-glycerol-3-phosphate O-acyltransferase | Glycerol 3-phosphate + Tetradecanoyl-CoA (n-C14:0CoA) <=> 1-tetradecanoyl-sn-glycerol 3-phosphate + CoA | cytoplasm | - | ERR2221325.contigs.RAST.CDS.2914 and ERR2221325.contigs.RAST.CDS.3122 | -
TDPDRE: DTDP-4-Dehydrorhamnose 3, 5-Epimerase | dTDP-4-dehydro-6-deoxy-alpha-D-glucose(2-) => dTDP-4-dehydro-6-deoxy-L-mannose(2-) | cytoplasm | 5.1.3.13 | ERR2221325.contigs.RAST.CDS.470 or ERR2221325.contigs.RAST.CDS.511 | -
TECA2S140: Myristoyl-lipoteichoic acid synthesis n=24 linked glucose substituted | Myristoyllipoteichoic acid (n=24), linked, unsubstituted + 24 UDPglucose <=> 24 H+ + Myristoyllipoteichoic acid (n=24), linked, glucose substituted + 24 UDP | cytoplasm | - | ERR2221325.contigs.RAST.CDS.2626 or ERR2221325.contigs.RAST.CDS.2627 | -
TECA2S160: Palmitoyl-lipoteichoic acid synthesis n=24 linked glucose substituted | Palmitoyllipoteichoic acid (n=24), linked, unsubstituted + 24 UDPglucose <=> 24 H+ + Palmitoyllipoteichoic acid (n=24), linked, glucose substituted + 24 UDP | cytoplasm | - | ERR2221325.contigs.RAST.CDS.2626 or ERR2221325.contigs.RAST.CDS.2627 | -
TECA2S180: Stearoyl-lipoteichoic acsd synthesis n=24 linked glucose substituted | Stearoyllipoteichoic acid (n=24), linked, unsubstituted + 24 UDPglucose <=> 24 H+ + Stearoyllipoteichoic acid (n=24), linked, glucose substituted + 24 UDP | cytoplasm | - | ERR2221325.contigs.RAST.CDS.2626 or ERR2221325.contigs.RAST.CDS.2627 | -
TECA2SAI15: Anteisopentadecanoyl-lipoteichoic acid synthesis n=24 linked glucose substituted | Anteisopentadecanoyllipoteichoic acid (n=24), linked, unsubstituted + 24 UDPglucose <=> Anteisopentadecanoyllipoteichoic acid (n=24), linked, glucose substituted + 24 H+ + 24 UDP | cytoplasm | - | ERR2221325.contigs.RAST.CDS.2626 or ERR2221325.contigs.RAST.CDS.2627 | -
TECA2SAI17: Anteisoheptadecanoyl-lipoteichoic acid synthesis n=24 linked glucose substituted | Anteisoheptadecanoyllipoteichoic acid (n=24), linked, unsubstituted + 24 UDPglucose <=> Anteisoheptadecanoyllipoteichoic acid (n=24), linked, glucose substituted + 24 H+ + 24 UDP | cytoplasm | - | ERR2221325.contigs.RAST.CDS.2627 or ERR2221325.contigs.RAST.CDS.2626 | -
TECA2SI14: Isotetradecanoyl-lipoteichoic acid synthesis n=24 linked glucose substituted | Isotetradecanoyllipoteichoic acid (n=24), linked, unsubstituted + 24 UDPglucose <=> 24 H+ + Isotetradecanoyllipoteichoic acid (n=24), linked, glucose substituted + 24 UDP | cytoplasm | - | ERR2221325.contigs.RAST.CDS.2627 or ERR2221325.contigs.RAST.CDS.2626 | -
TECA2SI15: Isopentadecanoyl-lipoteichoic acid synthesis n=24 linked glucose substituted | Isopentadecanoyllipoteichoic acid (n=24), linked, unsubstituted + 24 UDPglucose <=> 24 H+ + Isopentadecanoyllipoteichoic acid (n=24), linked, glucose substituted + 24 UDP | cytoplasm | - | ERR2221325.contigs.RAST.CDS.2627 or ERR2221325.contigs.RAST.CDS.2626 | -
TECA2SI16: Isohexadecanoyl-lipoteichoic acid synthesis n=24 linked glucose substituted | Isohexadecanoyllipoteichoic acid (n=24), linked, unsubstituted + 24 UDPglucose <=> 24 H+ + Isohexadecanoyllipoteichoic acid (n=24), linked, glucose substituted + 24 UDP | cytoplasm | - | ERR2221325.contigs.RAST.CDS.2626 or ERR2221325.contigs.RAST.CDS.2627 | -
TECA2SI17: Isoheptadecanoyl-lipoteichoic acid synthesis n=24 linked glucose substituted | Isoheptadecanoyllipoteichoic acid (n=24), linked, unsubstituted + 24 UDPglucose <=> 24 H+ + Isoheptadecanoyllipoteichoic acid (n=24), linked, glucose substituted + 24 UDP | cytoplasm | - | ERR2221325.contigs.RAST.CDS.2627 or ERR2221325.contigs.RAST.CDS.2626 | -
TECA3S140: Myristoyl-lipoteichoic acid synthesis n=24 unlinked D-alanine substituted | 24 D-alanine + 24 ATP + Myristoyllipoteichoic acid (n=24), linked, unsubstituted => 24 AMP + 24 H2O + Myristoyllipoteichoic acid (n=24), linked, D-alanine substituted + 24 Diphosphate | cytoplasm | - | ERR2221325.contigs.RAST.CDS.2295 | -
TECA3S160: Palmitoyl-lipoteichoic acid synthesis n=24 unlinked D-alanine substituted | 24 D-alanine + 24 ATP + Palmitoyllipoteichoic acid (n=24), linked, unsubstituted => 24 AMP + 24 H2O + Palmitoyllipoteichoic acid (n=24), linked, D-alanine substituted + 24 Diphosphate | cytoplasm | - | ERR2221325.contigs.RAST.CDS.2295 | -
TECA3S180: Stearoyl-lipoteichoic acid synthesis n=24 unlinked D-alanine substituted | 24 D-alanine + 24 ATP + Stearoyllipoteichoic acid (n=24), linked, unsubstituted => 24 AMP + 24 H2O + 24 Diphosphate + Stearoyllipoteichoic acid (n=24), linked, D-alanine substituted | cytoplasm | - | ERR2221325.contigs.RAST.CDS.2295 | -
TECA3SAI15: Anteisopentadecanoyl-lipoteichoic acid synthesis n=24 unlinked D-alanine substituted | Anteisopentadecanoyllipoteichoic acid (n=24), linked, unsubstituted + 24 D-alanine + 24 ATP => Anteisopentadecanoyllipoteichoic acid (n=24), linked, D-alanine substituted + 24 AMP + 24 H2O + 24 Diphosphate | cytoplasm | - | ERR2221325.contigs.RAST.CDS.2295 | -
TECA3SAI17: Anteisoheptadecanoyl-lipoteichoic acid synthesis n=24 unlinked D-alanine substituted | Anteisoheptadecanoyllipoteichoic acid (n=24), linked, unsubstituted + 24 D-alanine + 24 ATP => Anteisoheptadecanoyllipoteichoic acid (n=24), linked, D-alanine substituted + 24 AMP + 24 H2O + 24 Diphosphate | cytoplasm | - | ERR2221325.contigs.RAST.CDS.2295 | -
TECA3SI14: Isotetradecanoyl-lipoteichoic acid synthesis n=24 unlinked D-alanine substituted | 24 D-alanine + 24 ATP + Isotetradecanoyllipoteichoic acid (n=24), linked, unsubstituted => 24 AMP + 24 H2O + Isotetradecanoyllipoteichoic acid (n=24), linked, D-alanine substituted + 24 Diphosphate | cytoplasm | - | ERR2221325.contigs.RAST.CDS.2295 | -
TECA3SI15: Isopentadecanoyl-lipoteichoic acid synthesis n=24 unlinked D-alanine substituted | 24 D-alanine + 24 ATP + Isopentadecanoyllipoteichoic acid (n=24), linked, unsubstituted => 24 AMP + 24 H2O + Isopentadecanoyllipoteichoic acid (n=24), linked, D-alanine substituted + 24 Diphosphate | cytoplasm | - | ERR2221325.contigs.RAST.CDS.2295 | -
TECA3SI16: Isohexadecanoyl-lipoteichoic acid synthesis n=24 unlinked D-alanine substituted | 24 D-alanine + 24 ATP + Isohexadecanoyllipoteichoic acid (n=24), linked, unsubstituted => 24 AMP + 24 H2O + Isohexadecanoyllipoteichoic acid (n=24), linked, D-alanine substituted + 24 Diphosphate | cytoplasm | - | ERR2221325.contigs.RAST.CDS.2295 | -
TECA3SI17: Isoheptadecanoyl-lipoteichoic acid synthesis n=24 unlinked D-alanine substituted | 24 D-alanine + 24 ATP + Isoheptadecanoyllipoteichoic acid (n=24), linked, unsubstituted => 24 AMP + 24 H2O + Isoheptadecanoyllipoteichoic acid (n=24), linked, D-alanine substituted + 24 Diphosphate | cytoplasm | - | ERR2221325.contigs.RAST.CDS.2295 | -
UAPGR: UDP-N-acetylenolpyruvoylglucosamine reductase | H+ + NADPH + UDP-N-acetyl-3-O-(1-carboxyvinyl)-D-glucosamine => NADP+ + UDP-N-acetylmuramate | cytoplasm | 1.1.1.158 | ERR2221325.contigs.RAST.CDS.2125 | -
UAMAS: UDP-N-acetylmuramoyl-L-alanine synthetase | L-alanine + ATP + UDP-N-acetylmuramate => ADP + H+ + phosphate + UDP-N-acetylmuramoyl-L-alanine | cytoplasm | 6.3.2.8 | ERR2221325.contigs.RAST.CDS.3219 | -
UAMAGS: UDP-N-acetylmuramoyl-L-alanyl-D-glutamate synthetase | ATP + D-Glutamate + UDP-N-acetylmuramoyl-L-alanine => ADP + H+ + phosphate + UDP-N-acetylmuramoyl-L-alanyl-D-glutamate | cytoplasm | 6.3.2.9 | ERR2221325.contigs.RAST.CDS.2784 | -
UAAGDS: UDP-N-acetylmuramoyl-L-alanyl-D-glutamyl-meso-2,6-diaminopimelate synthetase | meso-2,6-Diaminoheptanedioate + ATP + UDP-N-acetylmuramoyl-L-alanyl-D-glutamate => ADP + H+ + phosphate + UDP-N-acetylmuramoyl-L-alanyl-D-gamma-glutamyl-meso-2,6-diaminopimelate | cytoplasm | 6.3.2.13 | - | -
UGMDDS: UDP-N-acetylmuramoyl-L-alanyl-D-glutamyl-meso-2,6-diaminopimeloyl-D-alanyl-D-alanine synthetase | D-Alanyl-D-alanine + ATP + UDP-N-acetylmuramoyl-L-alanyl-D-gamma-glutamyl-meso-2,6-diaminopimelate => ADP + H+ + phosphate + UDP-N-acetylmuramoyl-L-alanyl-D-glutamyl-meso-2,6-diaminopimeloyl-D-alanyl-D-alanine | cytoplasm | 6.3.2.15 | - | -
UDCPDPS: Undecaprenyl diphosphate synthase | Farnesyl diphosphate + 8 Isopentenyl diphosphate => 8 Diphosphate + Undecaprenyl diphosphate | cytoplasm | 2.5.1.31 | ERR2221325.contigs.RAST.CDS.3089 | -
URFGTT | 2-Octaprenyl-6-methoxy-1,4-benzoquinone + S-Adenosyl-L-methionine => 2-Octaprenyl-3-methyl-6-methoxy-1,4-benzoquinone + S-Adenosyl-L-homocysteine + H+ | cytoplasm | 2.1.1.- | ERR2221325.contigs.RAST.CDS.1196 | -

Genes: ERR2221325.contigs.RAST.CDS.2293, ERR2221325.contigs.RAST.CDS.2294, ERR2221325.contigs.RAST.CDS.2292, ERR2221325.contigs.RAST.CDS.2295, ERR2221325.contigs.RAST.CDS.1973, ERR2221325.contigs.RAST.CDS.3160, ERR2221325.contigs.RAST.CDS.3122, ERR2221325.contigs.RAST.CDS.2914, ERR2221325.contigs.RAST.CDS.2783, ERR2221325.contigs.RAST.CDS.2992, ERR2221325.contigs.RAST.CDS.2310, ERR2221325.contigs.RAST.CDS.3234, ERR2221325.contigs.RAST.CDS.2107, ERR2221325.contigs.RAST.CDS.661, ERR2221325.contigs.RAST.CDS.2626, ERR2221325.contigs.RAST.CDS.2627, ERR2221325.contigs.RAST.CDS.470, ERR2221325.contigs.RAST.CDS.511, ERR2221325.contigs.RAST.CDS.1902, ERR2221325.contigs.RAST.CDS.2785, ERR2221325.contigs.RAST.CDS.2784, ERR2221325.contigs.RAST.CDS.3219, ERR2221325.contigs.RAST.CDS.2125, ERR2221325.contigs.RAST.CDS.2641, ERR2221325.contigs.RAST.CDS.3089, ERR2221325.contigs.RAST.CDS.1196